# ASL
Organism: Homo sapiens
Evidence: text mining, prediction, high-throughput screens or automatic expansion of pathway diagrams; not curated as such by hand
Identifier: P04424
Protein name: Argininosuccinate lyase

Text-mined or predicted regulation:
- ZNF263 (Zinc finger protein 263) regulates transcription of ASL [PAZAR, DoRothEA confidence D; PMID 19887448]
- Transcription factors without a cited paper, each regulates transcription of ASL: CEBPA, E2F4, EGR1, FOS, HNF4A, STAT1, TFAP2C [PAZAR, DoRothEA confidence D]; CEBPB, GATA2, HDAC2, JUN, JUND, TAL1 [ENCODE-distal]; E2F1 [ARACNe-GTEx, PAZAR, DoRothEA confidence D]; PRDM14 [ReMap, DoRothEA confidence D]